Organism: Thellungiella parvula
Source: TparvulaCyc enzyme list, placed on PMN pathways by enzyme name (computationally predicted pathway/genome database)

Reactions in order:
1. stearoyl-CoA + malonyl-CoA + H+ => 3-oxoicosanoyl-CoA + CO2 + coenzyme A (EC 2.3.1.199)
   no enzyme is linked to this step in the database
2. 3-oxoicosanoyl-CoA + NADPH + H+ => (3R)-3-hydroxy-arachidoyl-CoA + NADP+ (EC 1.1.1.330)
   no enzyme is linked to this step in the database
3. (3R)-3-hydroxy-arachidoyl-CoA => trans-arachido-2-enoyl-CoA + H2O (EC 4.2.1.134)
   enzyme: 3-hydroxy-arachidoyl-CoA dehydratase, encoded by TP6G32950
4. trans-arachido-2-enoyl-CoA + NADPH + H+ => arachidoyl-CoA + NADP+ (EC 1.3.1.93)
   no enzyme is linked to this step in the database
5. arachidoyl-CoA + malonyl-CoA + H+ => 3-oxo-behenoyl-CoA + CO2 + coenzyme A (EC 2.3.1.199)
   no enzyme is linked to this step in the database
6. 3-oxo-behenoyl-CoA + NADPH + H+ => (3R)-3-hydroxy-behenoyl-CoA + NADP+ (EC 1.1.1.330)
   no enzyme is linked to this step in the database
7. (3R)-3-hydroxy-behenoyl-CoA => trans-docos-2-enoyl-CoA + H2O (EC 4.2.1.134)
   enzyme: 3-hydroxy-behenoyl-CoA dehydratase, encoded by TP6G32950
8. trans-docos-2-enoyl-CoA + NADPH + H+ => docosanoyl-CoA + NADP+ (EC 1.3.1.93)
   no enzyme is linked to this step in the database
9. docosanoyl-CoA + malonyl-CoA + H+ => 3-oxo-lignoceroyl-CoA + CO2 + coenzyme A (EC 2.3.1.199)
   no enzyme is linked to this step in the database
10. 3-oxo-lignoceroyl-CoA + NADPH + H+ => (3R)-3-hydroxy-lignoceroyl-CoA + NADP+ (EC 1.1.1.330)
   no enzyme is linked to this step in the database
11. (3R)-3-hydroxy-lignoceroyl-CoA => trans-lignocer-2-enoyl-CoA + H2O (EC 4.2.1.134)
   enzyme: 3-hydroxy-lignoceroyl-CoA dehydratase, encoded by TP6G32950
12. trans-lignocer-2-enoyl-CoA + NADPH + H+ => lignoceroyl-CoA + NADP+ (EC 1.3.1.93)
   no enzyme is linked to this step in the database
13. lignoceroyl-CoA + malonyl-CoA + H+ => 3-oxo-cerotoyl-CoA + CO2 + coenzyme A (EC 2.3.1.199)
   no enzyme is linked to this step in the database
14. 3-oxo-cerotoyl-CoA + NADPH + H+ => (3R)-3-hydroxy-cerotoyl-CoA + NADP+ (EC 1.1.1.330)
   no enzyme is linked to this step in the database
15. (3R)-3-hydroxy-cerotoyl-CoA => trans-cerot-2-enoyl-CoA + H2O (EC 4.2.1.134)
   enzyme: 3-hydroxy-cerotoyl-CoA dehydratase, encoded by TP6G32950
16. trans-cerot-2-enoyl-CoA + NADPH + H+ => cerotoyl-CoA + NADP+ (EC 1.3.1.93)
   no enzyme is linked to this step in the database

Genes (1): TP6G32950

The pathway described above is: very long chain fatty acid biosynthesis II

Identifier: PWY-7036
Synonyms: cerotate biosynthesis; hexacosanoate biosynthesis
Pathway class: Fatty Acid Biosynthesis
Linked pathways: stearoyl-CoA -> stearate biosynthesis; cerotoyl-CoA -> sphingolipid biosynthesis (yeast)
Evidence in the reference record: computational

Summary (from the reference record of this pathway):
General Background Fatty acids are carboxylic acids with a long unbranched aliphatic tail. Even though fatty acids derived from natural fats and oils are usually at least 8 carbon atoms long, carboxylic acids as short as n-butanoate (4 carbon atoms) are considered to be fatty acids. Fatty acids are often classified into four groups by their lengths: Short-chain fatty acids (SCFA) are fatty acids with aliphatic tails of fewer than six carbons. Medium-chain fatty acids (MCFA) are fatty acids with aliphatic tails of 6-12 carbons. Long-chain fatty acids (LCFA) are fatty acids with aliphatic tails of 13-21 carbons. Very-long-chain fatty acids (VLCFA) are fatty acids with aliphatic tails of 22 carbons or longer. Very-long-chain fatty acids are components of eukaryotic cells and are involved in many different physiological functions in different organisms. They are abundant in some tissues, for example as constituents of myelin in the brain or of storage triacylglycerols in plant seeds, and are components of plant cuticular waxes [PMID 14581464] (see cuticular wax biosynthesis), of sphingolipids [PMID 16730802], and of the lipid barrier of the skin. They are also involved in the pathways for protein trafficking and for the synthesis of the glycosylphostphatidylinositol (GPI) lipid anchor [PMID 16980694]. About This Pathway VLCFAs are synthesized in eukaryotes in the endoplasmic reticulum (ER) by a membrane-bound enzyme complex known as the elongase [PMID 10907783]. This complex catalyzes the sequential additions of C2 moieties from malonyl-CoA to preformed C18 acyl groups derived from the de novo fatty acid biosynthesis pathway. Each elongation cycle is composed of 4 reactions: condensation of a long-chain acyl-CoA and malonyl-CoA to form a 3-oxoacyl-CoA, reduction to a 3-hydroxyacyl-CoA, dehydration to a trans-2-enoyl-CoA, and a final reduction to yield a chain-elongated fatty acyl-CoA [PMID 16950653, 16564093]. While the reactions catalyzed by the elongase are similar to those of de novo fatty acid biosynthesis (see palmitate biosynthesis I (animals) and palmitate biosynthesis II (bacteria and plants)), there are several differences between the elongase complex and the fatty acid synthase (FAS) complex. In animals and yeast all of the functions of FAS are present in either one (mammals) or two (yeast) large multidomain subunits (see human fatty acid synthase and yeast fatty acid synthase). The elongase, on the other hand, is composed of four enzymes that catalyze independent reactions, similarly to the bacterial/plants FAS systems. In addition, the elongase always utilizes malonyl-CoA as the C2 donor unit, while FAS uses either malonyl-CoA (in yeast and animals) or amlonyl-[acp] in bacteria and plants. The elongase accepts long-chain fatty acids [usually palmitate(C16) or stearate (C18)] made by the cytosolic fatty acid synthase complex, and produces arachidate (C20), behenate (C22), lignocerate (C24), cerotate (26) or even longer acids. The four enzymes that form the elongase complex are very-long-chain 3-oxoacyl-CoA synthase or condensing enzyme [PMID 11341960], very-long-chain 3-oxoacyl-CoA reductase, very-long-chain 3-hydroxyacyl-CoA dehydratase and very-long-chain enoyl-CoA reductase. While only one enzyme catalyzes each of the last three reactions of the cycle (respectively), the first step (the condensation of the 2 carbons from malonyl-CoA to the nascent acyl-CoA) is catalyzed by several different enzymes, each of which has a different preference for its substrates (for example, in yeast both the ELO2 and ELO3 genes encode condensing enzymes that participate in the elongase complex). These enzymes, which are also the rate-limiting step in the cycle, thus determine the length of the final acyl-CoA produced by the complex they participate in [PMID 11113186].
